S-adenosylmethioninamine biosynthesis in Geobacillus thermopakistaniensis

Class: Amine and polyamine biosynthesis. Proteins placed by automatic annotation (unreviewed entries).

Sub-pathway: S-adenosylmethioninamine from S-adenosyl-L-methionine
Step 1 of 1: adenosylmethionine decarboxylase (EC 4.1.1.50). Genes: speD (T260_09075, A0A7U9JAZ1), speH (T260_03260, A0A7U9JD36)
  S-adenosyl-L-methionine + H(+) = S-adenosyl 3-(methylsulfanyl)propylamine + CO2 [RHEA:15981]
